Sucrose biosynthesis in Kalanchoe fedtschenkoi

Class: Glycan biosynthesis. Proteins placed by automatic annotation (unreviewed entries).

Sub-pathway: sucrose from D-fructose 6-phosphate and UDP-alpha-D-glucose
Step 1 of 2: sucrose-phosphate synthase (EC 2.4.1.14). Genes: Kaladp0008s0187.v1.1 (A0A7N0RBX4), Kaladp0031s0151.v1.1 (A0A7N0TB04), Kaladp0058s0041.v1.1 (A0A7N0U7J7), Kaladp1153s0004.v1.1 (A0A7N0VMK8)
  beta-D-fructose 6-phosphate + UDP-alpha-D-glucose = sucrose 6(F)-phosphate + UDP + H(+) [RHEA:22172]
Step 2 of 2: sucrose-phosphate phosphatase (EC 3.1.3.24). Genes: Kaladp0091s0029.v1.1 (A0A7N0UVN4)
  sucrose 6(F)-phosphate + H2O = sucrose + phosphate [RHEA:19289]
